# Cell wall organisation > pectin > rhamnogalacturonan I > modification and degradation > alpha-L-arabinofuranosidase activities > bifunctional alpha-L-arabinofuranosidase and beta-D-xylosidase (BXL)

Organism: Brachypodium distachyon
Source: MapMan bin assignment (PLAZA 5.0)

Genes assigned to this bin (9):
LOC100836300 LOC100820868 LOC100826449 LOC100826267 LOC100839124 LOC100834047 LOC100829091 LOC100835575 LOC100823750

Identifier: 21.3.2.2.4.2
Parent bin: Cell wall organisation > pectin > rhamnogalacturonan I > modification and degradation > alpha-L-arabinofuranosidase activities
